XMP biosynthesis via de novo pathway in Sinimarinibacterium flocculans

Class: Purine metabolism. Proteins placed by automatic annotation (unreviewed entries).

Sub-pathway: XMP from IMP
Step 1 of 1: IMP dehydrogenase (EC 1.1.1.205). Genes: guaB (C8D93_10216, A0A318EET5)
  IMP + NAD(+) + H2O = XMP + NADH + H(+) [RHEA:11708]
